A KEGG organism pathway
Organism: Photorhabdus laumondii subsp. laumondii TTO1 (Prokaryotes > Bacteria > Enterobacteria > Photorhabdus)
The steps and any description are KEGG's general ones. This genome's genes are matched to them by orthology.

Reactions
* Formamide => Ammonia. Formamide + H2O <=> Formate + Ammonia (R00524, EC 3.5.1.49). Catalysed by formamidase: unnamed protein product (plu3213).
* alpha-Aminopropiononitrile => Alanine. alpha-Aminopropiononitrile + 2 H2O <=> Alanine + Ammonia (R03542, EC 3.5.5.1). Catalysed by nitrilase: unnamed protein product (plu1231).
* gamma-Amino-gamma-cyanobutanoate => Glutamate. gamma-Amino-gamma-cyanobutanoate + 2 H2O <=> Glutamate + Ammonia (R01887, EC 3.5.5.1). Catalysed by nitrilase: unnamed protein product.
* L-Aspartate => L-Asparagine. ATP + L-Aspartate + Ammonia <=> AMP + Diphosphate + L-Asparagine (R00483, EC 6.3.1.1). Catalysed by aspartate--ammonia ligase: asnA (plu0052).
* L-Asparagine => L-Aspartate. L-Asparagine + H2O <=> L-Aspartate + Ammonia (R00485, EC 3.5.1.1). Catalysed by L-asparaginase: ansA (plu2554), ansB (plu1616).
* 3-Cyano-L-alanine => gamma-Glutamyl-beta-cyanoalanine. 3-Cyano-L-alanine + L-Glutamate <=> gamma-Glutamyl-beta-cyanoalanine + H2O (R03970, EC 2.3.2.2). Catalysed by gamma-glutamyltranspeptidase / glutathione hydrolase: ggt (plu3908).
* 3-Aminopropiononitrile => gamma-Glutamyl-beta-aminopropiononitrile. 3-Aminopropiononitrile + L-Glutamate <=> gamma-Glutamyl-beta-aminopropiononitrile + H2O (R03971, EC 2.3.2.2). Catalysed by gamma-glutamyltranspeptidase / glutathione hydrolase: ggt.
* Glycine <=> L-Serine. 5,10-Methylenetetrahydrofolate + Glycine + H2O <=> Tetrahydrofolate + L-Serine (R00945, EC 2.1.2.1). Catalysed by glycine hydroxymethyltransferase: glyA (plu3291).

This pathway is Cyanoamino acid metabolism - Photorhabdus laumondii subsp. laumondii TTO1.
KEGG pathway plu00460
Class: Metabolism > Metabolism of other amino acids
